Peptidoglycan recycling in Rhizobium azibense

Class: Cell wall biogenesis. Proteins placed by automatic annotation (unreviewed entries).

Member: anhydro-N-acetylmuramic acid kinase (EC 2.7.1.170). Genes: anmK (EV130_11657, A0A4R3Q9R8)
  1,6-anhydro-N-acetyl-beta-muramate + ATP + H2O = N-acetyl-D-muramate 6-phosphate + ADP + H(+) [RHEA:24952]
